Organism: Chloroflexus islandicus. Proteins placed by automatic annotation (unreviewed entries).

Sub-pathway: (S)-lactate from pyruvate
Step 1 of 1: L-lactate dehydrogenase (EC 1.1.1.27). Genes: ldh (A6A03_16285, A0A178M8N2)
  (S)-lactate + NAD(+) = pyruvate + NADH + H(+) [RHEA:23444]

Pathway: pyruvate fermentation to lactate (fermentation) in Chloroflexus islandicus.
